One subsystem of Path2Models BMID000000140520, a genome-scale metabolic model of Medicago truncatula: 16 reactions and 13 genes.
The model assigns no subsystems; reactions are grouped by the KEGG pathway of their KEGG reaction, so a group may be only a fragment of its pathway. Arrows are two-way because the pipeline did not curate directions.

1. Phytoceramide amidohydrolase, EC 3.5.1.23
   H2O + N-acyl-4-hydroxysphinganine ⇌ fatty acid anion + 4-hydroxysphinganine  (intracellular)
   Genes: MTR_3g079190 or MTR_5g096890
   KEGG R06528

2. N-acylsphingosine amidohydrolase, EC 3.5.1.23
   H2O + N-acyl-sphinganine ⇌ sphinganine + fatty acid anion  (intracellular)
   Genes: MTR_2g025540 or MTR_4g133000 or MTR_3g079190 or MTR_5g096890
   KEGG R06518

3. N-Acylsphingosine amidohydrolase, EC 3.5.1.23
   N-acylsphingosine + H2O ⇌ sphingosine(1+) + fatty acid anion  (intracellular)
   Genes: MTR_3g079190 or MTR_5g096890
   KEGG R01493, R01494

4. acyl-CoA:sphingosine N-acyltransferase, EC 2.3.1.24
   H(+) + N-acylsphingosine + CoA ⇌ sphingosine(1+) + acyl-CoA  (intracellular)
   Genes: MTR_4g086150
   KEGG R01496

5. acyl-CoA:sphingosine N-acyltransferase, EC 2.3.1.24
   H(+) + CoA + N-acyl-sphinganine ⇌ sphinganine + acyl-CoA  (intracellular)
   Genes: MTR_4g086150
   KEGG R06517

6. acyl-CoA: phytosphingosine N-acyltransferase, EC 2.3.1.24
   CoA + N-acyl-4-hydroxysphinganine ⇌ acyl-CoA + 4-hydroxysphinganine  (intracellular)
   Genes: MTR_3g079190 or MTR_5g096890
   KEGG R06527

7. Sphinganine, NADPH: oxygen oxidoreductase (4-hydroxylating), EC 1.14.-.-, 1.14.13.169
   H2O + NADP(+) + 4-hydroxysphinganine ⇌ H(+) + sphinganine + dioxygen + NADPH  (intracellular)
   Genes: MTR_5g040320
   KEGG R06525

8. R06519, EC 1.14.-.-
   AH2 + dioxygen + N-acyl-sphinganine ⇌ N-acylsphingosine + 2 H2O + an oxidized electron acceptor  (intracellular)
   Genes: MTR_2g013070
   KEGG R06519

9. ATP:ceramide 1-phosphotransferase, EC 2.7.1.138
   H(+) + ADP + ceramide phosphate ⇌ N-acylsphingosine + ATP  (intracellular)
   Genes: MTR_3g008260
   KEGG R01495

10. Dihydroceramide, NADPH: oxygen oxidoreductase (4-hydroxylating)
   H2O + NADP(+) + N-acyl-4-hydroxysphinganine ⇌ H(+) + dioxygen + NADPH + N-acyl-sphinganine  (intracellular)
   Genes: MTR_5g040320
   KEGG R06526

11. Palmitoyl-CoA:L-serine C-palmitoyltransferase (decarboxylating), EC 2.3.1.50
   H(+) + L-serine + palmitoyl-CoA ⇌ CoA + CO(2) + 3-dehydro-D-sphinganine  (intracellular)
   Genes: MTR_5g072020
   KEGG R01281

12. Digalactosylceramide galactohydrolase, EC 3.2.1.22
   H2O + lactosyl-N-acylsphingosine ⇌ D-galactosyl-N-acylsphingosine + D-galactopyranose  (intracellular)
   Genes: MTR_6g069140
   KEGG R04019, R06094

13. R06099, EC 3.2.1.23
   H2O + lactosyl-N-acylsphingosine ⇌ beta-D-glucosyl-(1<->1)-ceramide + D-galactopyranose  (intracellular)
   Genes: MTR_2g100000 or MTR_8g039160
   KEGG R03355, R06099

14. UDP-galactose:beta-D-glucosyl-(1<->1)-ceramide beta-1,4-galactosyltransferase, EC 2.4.1.274, 2.4.1.275
   H(+) + UDP + lactosyl-N-acylsphingosine ⇌ beta-D-glucosyl-(1<->1)-ceramide + UDP-alpha-D-galactose  (intracellular)
   Genes: MTR_2g100000 or MTR_8g039160
   KEGG R03354, R06276

15. Sphinganine-1-phosphate pamlmitaldehyde-lyase, EC 4.1.2.27
   (2S,3R)-2-azaniumyl-3-hydroxyoctadecyl phosphate ⇌ phosphoethanolamine + hexadecanal  (intracellular)
   Genes: MTR_7g022310
   KEGG R02464

16. sphingosine-1-phosphate palmitaldehyde-lyase (phosphoethanolamine-forming), EC 4.1.2.-, 4.1.2.27
   trans-hexadec-2-enal + phosphoethanolamine ⇌ sphingosine 1-phosphate  (intracellular)
   Genes: MTR_7g022310
   KEGG R06516

Subsystem: Sphingolipid metabolism